Fructose and mannose metabolism - Coprococcus eutactus
KEGG pathway cev00051
Organism: Coprococcus eutactus (Prokaryotes > Bacteria > Clostridia > Coprococcus)
The steps and any description are KEGG's general ones. This genome's genes are matched to them by orthology.
Class: Metabolism > Carbohydrate metabolism

Reactions
* D-Fructose 6-phosphate <=> D-Mannose 6-phosphate. D-Mannose 6-phosphate <=> D-Fructose 6-phosphate (R00772, EC 5.3.1.8). Catalysed by mannose-6-phosphate isomerase: LK421_05060.
* D-Fructose => D-Fructose 6-phosphate. ATP + D-Fructose <=> ADP + D-Fructose 6-phosphate (R00760, EC 2.7.1.4). Catalysed by fructokinase: LK421_02485, LK421_03715, LK421_09555.
* D-Fructose 6-phosphate => D-Fructose 1,6-bisphosphate. ATP + D-Fructose 6-phosphate <=> ADP + D-Fructose 1,6-bisphosphate (R00756, EC 2.7.1.11). Catalysed by 6-phosphofructokinase 1: LK421_09740; ATP-dependent phosphofructokinase / diphosphate-dependent phosphofructokinase: LK421_02835, LK421_07695.
* D-Fructose 6-phosphate <=> D-Fructose 1,6-bisphosphate. Diphosphate + D-Fructose 6-phosphate <=> Orthophosphate + D-Fructose 1,6-bisphosphate (R00764, EC 2.7.1.90). Catalysed by ATP-dependent phosphofructokinase / diphosphate-dependent phosphofructokinase: LK421_02835, LK421_07695.
* D-Fructose 1,6-bisphosphate <=> D-Glyceraldehyde 3-phosphate. D-Fructose 1,6-bisphosphate <=> Glycerone phosphate + D-Glyceraldehyde 3-phosphate (R01068, EC 4.1.2.13). Catalysed by fructose-bisphosphate aldolase, class II: fba (LK421_07000).
* D-Glyceraldehyde 3-phosphate <=> Glycerone phosphate (R01015, EC 5.3.1.1). Catalysed by triosephosphate isomerase (TIM): tpiA (LK421_13520).
* D-Fructose 1-phosphate <=> Glycerone phosphate + D-Glyceraldehyde (R02568, EC 4.1.2.13). Catalysed by fructose-bisphosphate aldolase, class II: fba.
* D-Fructose 1-phosphate => D-Fructose 1,6-bisphosphate. ATP + D-Fructose 1-phosphate <=> ADP + D-Fructose 1,6-bisphosphate (R13203, EC 2.7.1.56). Catalysed by 1-phosphofructokinase: pfkB (LK421_03995).
* D-Fructose => D-Fructose 1-phosphate. Protein N(pi)-phospho-L-histidine + D-Fructose <=> Protein histidine + D-Fructose 1-phosphate (R03232, EC 2.7.1.202). Catalysed by fructose PTS system EIIBC or EIIC component: LK421_03990.
* 1,4-beta-D-Mannan => D-Mannose. 1,4-beta-D-Mannan + (n-1) H2O <=> n D-Mannose (R01332, EC 3.2.1.78). Catalysed by mannan endo-1,4-beta-mannosidase: LK421_02945, LK421_07230.
* D-Allose 6-phosphate <=> D-Allulose 6-phosphate (R09030, EC 5.3.1.6). Catalysed by ribose 5-phosphate isomerase B: rpiB (LK421_07745).
